Gut microbiome atlas model msp_0672: Aminoacyl-tRNA biosynthesis
Organism: unclassified Opitutae (metagenomic species pangenome msp_0672)
17 reactions.
The model file names no subsystems; reactions are grouped by the subsystem or pathway that their identifiers have in BiGG, VMH, KEGG or MetaCyc, so a group may be only a fragment of its pathway.

- ATP + H+ + L-Tyrosine + tRNA(Tyr) → PPi + AMP + L-Tyrosyl-tRNA(Tyr) in the cytosol. L-Tyrosine:tRNA(Tyr) ligase (AMP-forming) (EC 6.1.1.1), no gene assigned.
- ATP + L-Alanine + H+ + tRNA(Ala) → PPi + AMP + L-Alanyl-tRNA in the cytosol. L-Alanine:tRNA(Ala) ligase (AMP-forming) (EC 6.1.1.7), no gene assigned.
- ATP + L-Arginine + H+ + tRNA(Arg) → PPi + AMP + L-Arginyl-tRNA in the cytosol. L-Arginine:tRNA(Arg) ligase (AMP-forming) (EC 6.1.1.19), no gene assigned.
- ATP + H+ + L-Cysteine + tRNA(Cys) → PPi + AMP + L-Cysteinyl-tRNA(Cys) in the cytosol. L-Cysteine:tRNA(Cys) ligase (AMP-forming) (EC 6.1.1.16), no gene assigned.
- ATP + L-Glutamine + H+ + tRNA(Gln) → PPi + AMP + Gln-tRNA(Gln) in the cytosol. L-Glutamine:tRNA(Gln) ligase (AMP-forming) (EC 6.1.1.18), no gene assigned.
- ATP + Glycine + H+ + tRNA(Gly) → PPi + AMP + Glycyl-tRNA(Gly) in the cytosol. Glycine:tRNA(Gly) ligase (AMP-forming) (EC 6.1.1.14), no gene assigned.
- ATP + H+ + L-Histidine + tRNA(His) → PPi + AMP + L-Histidyl-tRNA(His) in the cytosol. L-Histidine:tRNA(His) ligase (AMP-forming) (EC 6.1.1.21), no gene assigned.
- ATP + H+ + L-Isoleucine + tRNA(Ile) → PPi + AMP + L-Isoleucyl-tRNA(Ile) in the cytosol. L-Isoleucine:tRNA(Ile) ligase (AMP-forming) (EC 6.1.1.5), no gene assigned.
- ATP + H+ + L-Leucine + tRNA(Leu) → PPi + AMP + L-Leucyl-tRNA in the cytosol. L-Leucine:tRNA(Leu) ligase (AMP-forming) (EC 6.1.1.4), no gene assigned.
- ATP + L-Methionine + H+ + tRNA(Met) → PPi + AMP + L-Methionyl-tRNA in the cytosol. L-Methionine:tRNAMet ligase (AMP-forming) (EC 6.1.1.10), no gene assigned.
- ATP + L-Phenylalanine + H+ + tRNA(Phe) → PPi + AMP + L-Phenylalanyl-tRNA(Phe) in the cytosol. L-Phenylalanine:tRNA(Ala) ligase (AMP-forming) (EC 6.1.1.20), no gene assigned.
- ATP + H+ + L-Proline + tRNA(Pro) → PPi + AMP + L-Prolyl-tRNA(Pro) in the cytosol. L-Proline:tRNA(Pro) ligase (AMP-forming) (EC 6.1.1.15), no gene assigned.
- ATP + L-Serine + tRNA(Ser) → PPi + AMP + L-Seryl-tRNA(Ser) in the cytosol. L-Serine:tRNA(Ser) ligase (AMP-forming) (EC 6.1.1.11), no gene assigned.
- ATP + L-Threonine + tRNA(Thr) → PPi + AMP + L-Threonyl-tRNA(Thr) in the cytosol. L-Threonine:tRNA(Thr) ligase (AMP-forming) (EC 6.1.1.3), no gene assigned.
- ATP + L-Tryptophan + H+ + tRNA(Trp) → PPi + AMP + L-Tryptophanyl-tRNA(Trp) in the cytosol. L-Tryptophan -tRNA(Trp) ligase (AMP-forming) (EC 6.1.1.2), no gene assigned.
- ATP + H+ + L-Valine + tRNA(Val) → PPi + AMP + L-Valyl-tRNA(Val) in the cytosol. L-Valine:tRNAVal ligase (AMP-forming) (EC 6.1.1.9), no gene assigned.
- ATP + L-Aspartate + H+ + tRNA(Asp) → PPi + AMP + L-Aspartyl-tRNA(Asp) in the cytosol. L-Aspartate:tRNA(Asp) ligase (AMP-forming) (EC 6.1.1.12, 6.1.1.23), no gene assigned.